MapMan bin: RNA biosynthesis > RNA polymerase II-dependent transcription > transcription termination > helicase (SEN1)
Species: Cenchrus purpureus
Database: MapMan bin assignment (PLAZA 5.0)
Identifier: 15.3.6.1
Parent bin: RNA biosynthesis > RNA polymerase II-dependent transcription > transcription termination

Genes assigned to this bin (2):
- GWHGAORA007693
- GWHGAORA048138
